Inositol phosphate metabolism in Plasmodium berghei (strain Anka)
Subsystem of Path2Models BMID000000141731, a genome-scale metabolic model of Plasmodium berghei (strain Anka). It holds 10 reactions and 16 genes.
The model assigns no subsystems; reactions are grouped by the KEGG pathway of their KEGG reaction, so a group may be only a fragment of its pathway. Arrows are two-way because the pipeline did not curate directions.

- glycerone phosphate <=> D-glyceraldehyde 3-phosphate in the intracellular. D-glyceraldehyde-3-phosphate aldose-ketose-isomerase (EC 5.3.1.1), encoded by PB000928_01_0 or PB001162_00_0 or PB300820_00_0 or MetaCyc_PB300820_00_0_MONOMER or MetaCyc_PB001162_00_0_MONOMER. KEGG R01015.
- beta-D-glucose 6-phosphate(2-) <=> 1D-myo-inositol 3-phosphate(2-) in the intracellular. 1D-myo-inositol-3-phosphate lyase (isomerizing) (EC 5.5.1.4), encoded by PB000367_01_0 or MetaCyc_PB000367_01_0_MONOMER. KEGG R07324.
- H(+) + 1-phosphatidyl-1D-myo-inositol 3,4-bisphosphate + ADP <=> 1-phosphatidyl-1D-myo-inositol 4-phosphate + ATP in the intracellular. ATP:1-phosphatidyl-1D-myo-inositol-4-phosphate 5-phosphotransferase (EC 2.7.1.154, 2.7.1.68), encoded by PB000893_02_0 or MetaCyc_PB000893_02_0_MONOMER. KEGG R03469, R05795.
- H(+) + 1-phosphatidyl-1D-myo-inositol 4-phosphate + ADP <=> ATP + a 1-phosphatidyl-1D-myo-inositol in the intracellular. ATP:1-Phosphatidyl-1D-myo-inositol 4-phosphotransferase (EC 2.7.1.67), encoded by PB001173_02_0 or PB001191_02_0 or MetaCyc_PB001191_02_0_MONOMER. KEGG R03361.
- H(+) + 1-phosphatidyl-1D-myo-inositol 5-phosphate(3-) + ADP <=> ATP + a 1-phosphatidyl-1D-myo-inositol in the intracellular. ATP:1-phosphatidyl-1D-myo-inositol 3-phosphotransferase (EC 2.7.1.137), encoded by PB001147_01_0 or MetaCyc_PB001147_01_0_MONOMER. KEGG R03362.
- H(+) + CMP + a 1-phosphatidyl-1D-myo-inositol <=> myo-inositol + a CDP-diacylglycerol in the intracellular. CDP-diacylglycerol:myo-inositol 3-phosphatidyltransferase (EC 2.7.8.11), encoded by PB106639_00_0 or MetaCyc_PB106639_00_0_MONOMER. KEGG R01802.
- H2O + 1-phosphatidyl-1D-myo-inositol 5-phosphate(3-) <=> a 1-phosphatidyl-1D-myo-inositol + phosphate in the intracellular. 1-Phosphatidyl-1D-myo-inositol 3-phosphate 3-phosphohydrolase (EC 3.1.3.-, 3.1.3.64), encoded by PB001147_01_0. KEGG R03363.
- H2O + 1-phosphatidyl-1D-myo-inositol 3,4-bisphosphate <=> 1-phosphatidyl-1D-myo-inositol 4-phosphate + phosphate in the intracellular. Phosphatidyl-myo-inositol-4,5-bisphosphate 4-phosphohydrolase (EC 3.1.3.36, 3.1.3.64), encoded by PB000893_02_0. KEGG R04404, R06875.
- H(+) + 1D-myo-inositol hexakisphosphate + ADP <=> ATP + myo-inositol 1,3,4,5,6-pentakisphosphate(10-) in the intracellular. ATP:1D-myo-inositol 1,3,4,5,6-pentakisphosphate 2-phosphotransferase (EC 2.7.1.158), no gene assigned. KEGG R05202.
- H(+) + ADP + myo-inositol 1,3,4,5,6-pentakisphosphate(10-) <=> 1D-myo-inositol 3,4,5,6-tetrakisphosphate(8-) + ATP in the intracellular. ATP:1D-myo-inositol-3,4,5,6-tetrakisphosphate 1-phosphotransferase (EC 2.7.1.134, 2.7.1.151), no gene assigned. KEGG R03479.